One subsystem of AGORA2 Streptococcus agalactiae ERR2221173, a genome-scale metabolic model of Streptococcus agalactiae ERR2221173, version 2.01: 5 reactions and 8 genes.

1. acetolactate decarboxylase, EC 4.1.1.5
   (S)-2-Acetolactate + H+ -> (R)-Acetoin + CO2  (cytosol)
   Genes: ERR2221173.contigs.RAST.CDS.191

2. acetoin dehydrogenase complex, EC 2.3.1.190
   (R)-Acetoin + CoA + NAD+ <-> Acetaldehyde + Acetyl-CoA + H+ + NADH  (cytosol)
   Genes: ERR2221173.contigs.RAST.CDS.1712 and ERR2221173.contigs.RAST.CDS.1710 and ERR2221173.contigs.RAST.CDS.1711 and ERR2221173.contigs.RAST.CDS.1713

3. R R butanediol dehydrogenase, EC 1.1.1.4
   R R 2 3 Butanediol + NAD+ <-> (R)-Acetoin + H+ + NADH  (cytosol)
   Genes: ERR2221173.contigs.RAST.CDS.793

4. acetoacetyl-CoA reductase reversible
   Acetoacetyl-CoA + H+ + NADPH -> (S)-3-hydroxybutanoyl-CoA(4-) + NADP+  (cytosol)
   Genes: ERR2221173.contigs.RAST.CDS.1195

5. succinate-semialdehyde dehydrogenase (NAD), reversible, EC 1.2.1.16, 1.2.1.24
   H2O + NAD+ + Succinic semialdehyde <-> 2 H+ + NADH + Succinate  (cytosol)
   Genes: ERR2221173.contigs.RAST.CDS.890

Genes: ERR2221173.contigs.RAST.CDS.191, ERR2221173.contigs.RAST.CDS.1712, ERR2221173.contigs.RAST.CDS.1710, ERR2221173.contigs.RAST.CDS.1711, ERR2221173.contigs.RAST.CDS.1713, ERR2221173.contigs.RAST.CDS.793, ERR2221173.contigs.RAST.CDS.1195, ERR2221173.contigs.RAST.CDS.890

Subsystem: Butanoate metabolism